Transport in Aliivibrio sp. (part 1 of 2)
Subsystem of Aliivibrio_sp__A10_bc56__testmultiplegenomes_RAST_fbamodel_SEED_model (TheMEMOLab/SalmonMicrobialGenomeAtlas_SMGA), a genome-scale metabolic model of Aliivibrio sp.. It holds 145 reactions and 222 genes.
The model file names no subsystems; reactions are grouped by the subsystem or pathway that their identifiers have in BiGG, VMH, KEGG or MetaCyc, so a group may be only a fragment of its pathway.

1. Transport of dicarboxylates extracellular, EC 2.A.56.-.-
   H+ [extracellular_0] + Fumarate [extracellular_0] <-> H+ [cytosol_0] + Fumarate [cytosol_0]
   Genes: (Aliivibrio_sp._A10_bc56__testmultiplegenomes.RAST.CDS.1650 or Aliivibrio_sp._A10_bc56__testmultiplegenomes.RAST.CDS.531) or Aliivibrio_sp._A10_bc56__testmultiplegenomes.RAST.CDS.848

2. hydrogenase (ubiquinone-8: 2 protons) (periplasm), EC 1.18.99.1
   2 H+ [cytosol_0] + H2 [cytosol_0] + Ubiquinone-8 [cytosol_0] -> 2 H+ [extracellular_0] + Ubiquinol-8 [cytosol_0]
   Genes: Aliivibrio_sp._A10_bc56__testmultiplegenomes.RAST.CDS.2042

3. NAD(P) transhydrogenase (periplasm), EC 1.6.1.1
   NADH [cytosol_0] + NADP [cytosol_0] + 2 H+ [extracellular_0] -> NAD [cytosol_0] + NADPH [cytosol_0] + 2 H+ [cytosol_0]
   Genes: Aliivibrio_sp._A10_bc56__testmultiplegenomes.RAST.CDS.3224 or Aliivibrio_sp._A10_bc56__testmultiplegenomes.RAST.CDS.3225 or Aliivibrio_sp._A10_bc56__testmultiplegenomes.RAST.CDS.3224 or Aliivibrio_sp._A10_bc56__testmultiplegenomes.RAST.CDS.936

4. Ammonia transport via diffusion
   NH3 [extracellular_0] <-> NH3 [cytosol_0]
   Genes: Aliivibrio_sp._A10_bc56__testmultiplegenomes.RAST.CDS.1498

5. phosphate transporting ATPase, EC 3.6.3.27, 3.A.1.7.-, 7.3.2.1
   H2O [cytosol_0] + ATP [cytosol_0] + Phosphate [extracellular_0] -> ADP [cytosol_0] + 2 Phosphate [cytosol_0] + H+ [cytosol_0]
   Genes: (Aliivibrio_sp._A10_bc56__testmultiplegenomes.RAST.CDS.3236 or Aliivibrio_sp._A10_bc56__testmultiplegenomes.RAST.CDS.492 or Aliivibrio_sp._A10_bc56__testmultiplegenomes.RAST.CDS.97) or (Aliivibrio_sp._A10_bc56__testmultiplegenomes.RAST.CDS.98 or Aliivibrio_sp._A10_bc56__testmultiplegenomes.RAST.CDS.491) or (Aliivibrio_sp._A10_bc56__testmultiplegenomes.RAST.CDS.100 or Aliivibrio_sp._A10_bc56__testmultiplegenomes.RAST.CDS.488) or Aliivibrio_sp._A10_bc56__testmultiplegenomes.RAST.CDS.3635 or (Aliivibrio_sp._A10_bc56__testmultiplegenomes.RAST.CDS.490 or Aliivibrio_sp._A10_bc56__testmultiplegenomes.RAST.CDS.489 or Aliivibrio_sp._A10_bc56__testmultiplegenomes.RAST.CDS.99)

6. acetate reversible transport via proton symport, EC 2.A.1.13.-
   Acetate [extracellular_0] + H+ [extracellular_0] <-> Acetate [cytosol_0] + H+ [cytosol_0]
   Genes: Aliivibrio_sp._A10_bc56__testmultiplegenomes.RAST.CDS.2248

7. Inorganic phosphate transporter, EC 2.A.20.-.-
   Phosphate [cytosol_0] + H+ [cytosol_0] -> Phosphate [extracellular_0] + H+ [extracellular_0]
   Genes: Aliivibrio_sp._A10_bc56__testmultiplegenomes.RAST.CDS.729

8. Nitrate reductase (Menaquinol-8) (periplasm)
   2 H+ [cytosol_0] + Nitrate [cytosol_0] + Menaquinol 8 [cytosol_0] -> H2O [cytosol_0] + 2 H+ [extracellular_0] + Nitrite [cytosol_0] + Menaquinone 8 [cytosol_0]
   Genes: Aliivibrio_sp._A10_bc56__testmultiplegenomes.RAST.CDS.2936 or (Aliivibrio_sp._A10_bc56__testmultiplegenomes.RAST.CDS.2938 or Aliivibrio_sp._A10_bc56__testmultiplegenomes.RAST.CDS.1855 or Aliivibrio_sp._A10_bc56__testmultiplegenomes.RAST.CDS.2937)

9. Nitrate reductase (Ubiquinol-8) (periplasm), EC 1.7.99.4
   2 H+ [cytosol_0] + Nitrate [cytosol_0] + Ubiquinol-8 [cytosol_0] -> H2O [cytosol_0] + 2 H+ [extracellular_0] + Nitrite [cytosol_0] + Ubiquinone-8 [cytosol_0]
   Genes: (Aliivibrio_sp._A10_bc56__testmultiplegenomes.RAST.CDS.407 and Aliivibrio_sp._A10_bc56__testmultiplegenomes.RAST.CDS.408) or Aliivibrio_sp._A10_bc56__testmultiplegenomes.RAST.CDS.2936

10. D glucose transport via PEP Pyr PTS
   D-Glucose [extracellular_0] + Phosphoenolpyruvate [cytosol_0] -> Pyruvate [cytosol_0] + D-glucose-6-phosphate [cytosol_0]
   Genes: (Aliivibrio_sp._A10_bc56__testmultiplegenomes.RAST.CDS.4106 or Aliivibrio_sp._A10_bc56__testmultiplegenomes.RAST.CDS.400) or Aliivibrio_sp._A10_bc56__testmultiplegenomes.RAST.CDS.2388 or Aliivibrio_sp._A10_bc56__testmultiplegenomes.RAST.CDS.401 or (Aliivibrio_sp._A10_bc56__testmultiplegenomes.RAST.CDS.221 or Aliivibrio_sp._A10_bc56__testmultiplegenomes.RAST.CDS.3042) or (Aliivibrio_sp._A10_bc56__testmultiplegenomes.RAST.CDS.2967 or Aliivibrio_sp._A10_bc56__testmultiplegenomes.RAST.CDS.3775) or Aliivibrio_sp._A10_bc56__testmultiplegenomes.RAST.CDS.399 or (Aliivibrio_sp._A10_bc56__testmultiplegenomes.RAST.CDS.221 or Aliivibrio_sp._A10_bc56__testmultiplegenomes.RAST.CDS.3042) or Aliivibrio_sp._A10_bc56__testmultiplegenomes.RAST.CDS.2388

11. salicin transport via PEP:Pyr PTS
   Phosphoenolpyruvate [cytosol_0] + Salicin [extracellular_0] <-> Pyruvate [cytosol_0] + Salicin-6P [cytosol_0]
   Genes: Aliivibrio_sp._A10_bc56__testmultiplegenomes.RAST.CDS.4106 or Aliivibrio_sp._A10_bc56__testmultiplegenomes.RAST.CDS.400

12. D-glucosamine transport via PEP:Pyr PTS
   Phosphoenolpyruvate [cytosol_0] + GLUM [extracellular_0] <-> Pyruvate [cytosol_0] + D-Glucosamine phosphate [cytosol_0]
   Genes: Aliivibrio_sp._A10_bc56__testmultiplegenomes.RAST.CDS.4106 or Aliivibrio_sp._A10_bc56__testmultiplegenomes.RAST.CDS.400

13. D-fructose transport via PEP:Pyr PTS
   Phosphoenolpyruvate [cytosol_0] + D-Fructose [extracellular_0] <-> Pyruvate [cytosol_0] + D-fructose-1-phosphate [cytosol_0]
   Genes: (Aliivibrio_sp._A10_bc56__testmultiplegenomes.RAST.CDS.3619 or Aliivibrio_sp._A10_bc56__testmultiplegenomes.RAST.CDS.2857) or (Aliivibrio_sp._A10_bc56__testmultiplegenomes.RAST.CDS.4103 and (Aliivibrio_sp._A10_bc56__testmultiplegenomes.RAST.CDS.400 or Aliivibrio_sp._A10_bc56__testmultiplegenomes.RAST.CDS.4106)) or Aliivibrio_sp._A10_bc56__testmultiplegenomes.RAST.CDS.2857 or (Aliivibrio_sp._A10_bc56__testmultiplegenomes.RAST.CDS.2859 or Aliivibrio_sp._A10_bc56__testmultiplegenomes.RAST.CDS.3619 or Aliivibrio_sp._A10_bc56__testmultiplegenomes.RAST.CDS.3669) or (Aliivibrio_sp._A10_bc56__testmultiplegenomes.RAST.CDS.3669 or Aliivibrio_sp._A10_bc56__testmultiplegenomes.RAST.CDS.2859 or Aliivibrio_sp._A10_bc56__testmultiplegenomes.RAST.CDS.3619)

14. mannitol transport via PEP:Pyr PTS
   Phosphoenolpyruvate [cytosol_0] + D-Mannitol [extracellular_0] <-> Pyruvate [cytosol_0] + D-mannitol-1-phosphate [cytosol_0]
   Genes: (Aliivibrio_sp._A10_bc56__testmultiplegenomes.RAST.CDS.400 or Aliivibrio_sp._A10_bc56__testmultiplegenomes.RAST.CDS.4106) or Aliivibrio_sp._A10_bc56__testmultiplegenomes.RAST.CDS.4186 or (Aliivibrio_sp._A10_bc56__testmultiplegenomes.RAST.CDS.4187 or Aliivibrio_sp._A10_bc56__testmultiplegenomes.RAST.CDS.853) or (Aliivibrio_sp._A10_bc56__testmultiplegenomes.RAST.CDS.853 or Aliivibrio_sp._A10_bc56__testmultiplegenomes.RAST.CDS.4187) or Aliivibrio_sp._A10_bc56__testmultiplegenomes.RAST.CDS.853

15. maltose transport via PEP:Pyr PTS
   Phosphoenolpyruvate [cytosol_0] + Maltose [extracellular_0] <-> Pyruvate [cytosol_0] + maltose-6-phosphate [cytosol_0]
   Genes: (Aliivibrio_sp._A10_bc56__testmultiplegenomes.RAST.CDS.759 or Aliivibrio_sp._A10_bc56__testmultiplegenomes.RAST.CDS.3049) or (Aliivibrio_sp._A10_bc56__testmultiplegenomes.RAST.CDS.4106 or Aliivibrio_sp._A10_bc56__testmultiplegenomes.RAST.CDS.400) or Aliivibrio_sp._A10_bc56__testmultiplegenomes.RAST.CDS.2388 or Aliivibrio_sp._A10_bc56__testmultiplegenomes.RAST.CDS.2388

16. sucrose transport via PEP:Pyr PTS
   Phosphoenolpyruvate [cytosol_0] + Sucrose [extracellular_0] <-> Pyruvate [cytosol_0] + 6-Phosphosucrose [cytosol_0]
   Genes: Aliivibrio_sp._A10_bc56__testmultiplegenomes.RAST.CDS.400 or Aliivibrio_sp._A10_bc56__testmultiplegenomes.RAST.CDS.4106

17. Galactitol transport via PEP:Pyr PTS
   Phosphoenolpyruvate [cytosol_0] + Dulcose [extracellular_0] <-> Pyruvate [cytosol_0] + Galactitol 1-phosphate [cytosol_0]
   Genes: Aliivibrio_sp._A10_bc56__testmultiplegenomes.RAST.CDS.4106 or Aliivibrio_sp._A10_bc56__testmultiplegenomes.RAST.CDS.400

18. N-Acetyl-D-glucosamine transport via PEP:Pyr PTS
   Phosphoenolpyruvate [cytosol_0] + N-Acetyl-D-glucosamine [extracellular_0] <-> Pyruvate [cytosol_0] + N-Acetyl-D-glucosamine 6-phosphate [cytosol_0]
   Genes: Aliivibrio_sp._A10_bc56__testmultiplegenomes.RAST.CDS.4106 or Aliivibrio_sp._A10_bc56__testmultiplegenomes.RAST.CDS.400

19. arbutin transport via PEP:Pyr PTS
   Phosphoenolpyruvate [cytosol_0] + Ursin [extracellular_0] <-> Pyruvate [cytosol_0] + Arbutin-6P [cytosol_0]
   Genes: Aliivibrio_sp._A10_bc56__testmultiplegenomes.RAST.CDS.4106 or Aliivibrio_sp._A10_bc56__testmultiplegenomes.RAST.CDS.400

20. D-sorbitol transport via PEP:Pyr PTS (periplasm)
   Phosphoenolpyruvate [cytosol_0] + Sorbitol [extracellular_0] <-> Pyruvate [cytosol_0] + Sorbitol 6-phosphate [cytosol_0]
   Genes: Aliivibrio_sp._A10_bc56__testmultiplegenomes.RAST.CDS.4106 or Aliivibrio_sp._A10_bc56__testmultiplegenomes.RAST.CDS.400

21. D-mannose transport via PEP:Pyr PTS
   Phosphoenolpyruvate [cytosol_0] + D-Mannose [extracellular_0] <-> Pyruvate [cytosol_0] + D-mannose-6-phosphate [cytosol_0]
   Genes: (Aliivibrio_sp._A10_bc56__testmultiplegenomes.RAST.CDS.4106 or Aliivibrio_sp._A10_bc56__testmultiplegenomes.RAST.CDS.400) or Aliivibrio_sp._A10_bc56__testmultiplegenomes.RAST.CDS.3615 or Aliivibrio_sp._A10_bc56__testmultiplegenomes.RAST.CDS.3615 or Aliivibrio_sp._A10_bc56__testmultiplegenomes.RAST.CDS.3615

22. trehalose transport via PEP:Pyr PTS
   Phosphoenolpyruvate [cytosol_0] + TRHL [extracellular_0] <-> Pyruvate [cytosol_0] + Trehalose 6-phosphate [cytosol_0]
   Genes: Aliivibrio_sp._A10_bc56__testmultiplegenomes.RAST.CDS.3274 or Aliivibrio_sp._A10_bc56__testmultiplegenomes.RAST.CDS.3274 or (Aliivibrio_sp._A10_bc56__testmultiplegenomes.RAST.CDS.4106 or Aliivibrio_sp._A10_bc56__testmultiplegenomes.RAST.CDS.400)

23. cellobiose transport via PEP:Pyr PTS
   Phosphoenolpyruvate [cytosol_0] + CELB [extracellular_0] <-> Pyruvate [cytosol_0] + cellobiose 6-phoshate [cytosol_0]
   Genes: Aliivibrio_sp._A10_bc56__testmultiplegenomes.RAST.CDS.2368 or Aliivibrio_sp._A10_bc56__testmultiplegenomes.RAST.CDS.2367

24. N-acetylmuramate transport via PEP:Pyr PTS (periplasm)
   Phosphoenolpyruvate [cytosol_0] + N-Acetylmuramate [extracellular_0] <-> Pyruvate [cytosol_0] + MurNAc 6-phosphate [cytosol_0]
   Genes: Aliivibrio_sp._A10_bc56__testmultiplegenomes.RAST.CDS.2212 or Aliivibrio_sp._A10_bc56__testmultiplegenomes.RAST.CDS.2212

25. 2-O-alpha-mannosyl-D-glycerate transport via PEP:Pyr PTS (periplasm)
   Phosphoenolpyruvate [cytosol_0] + alpha-Mannosylglycerate [extracellular_0] <-> Pyruvate [cytosol_0] + 2(alpha-D-Mannosyl-6-phosphate)-D-glycerate [cytosol_0]
   Genes: Aliivibrio_sp._A10_bc56__testmultiplegenomes.RAST.CDS.4169 or Aliivibrio_sp._A10_bc56__testmultiplegenomes.RAST.CDS.4169 or Aliivibrio_sp._A10_bc56__testmultiplegenomes.RAST.CDS.4169

26. Mannose-6-phosphate transport via phosphate antiport (periplasm)
   2 Phosphate [cytosol_0] + D-mannose-6-phosphate [extracellular_0] <-> 2 Phosphate [extracellular_0] + D-mannose-6-phosphate [cytosol_0]
   Genes: Aliivibrio_sp._A10_bc56__testmultiplegenomes.RAST.CDS.4164

27. Glucose-6-phosphate transport via phosphate antiport
   2 Phosphate [cytosol_0] + D-glucose-6-phosphate [extracellular_0] <-> 2 Phosphate [extracellular_0] + D-glucose-6-phosphate [cytosol_0]
   Genes: Aliivibrio_sp._A10_bc56__testmultiplegenomes.RAST.CDS.4164

28. phosphate transport inout via three Na plus symporter, EC 2.A.58.-.-
   Phosphate [extracellular_0] + 3 Na+ [extracellular_0] -> Phosphate [cytosol_0] + 3 Na+ [cytosol_0]
   Genes: Aliivibrio_sp._A10_bc56__testmultiplegenomes.RAST.CDS.1524

29. sulfate transport in via proton symport, EC 2.A.53.-.-
   Sulfate [extracellular_0] + H+ [extracellular_0] <-> Sulfate [cytosol_0] + H+ [cytosol_0]
   Genes: Aliivibrio_sp._A10_bc56__testmultiplegenomes.RAST.CDS.239 or Aliivibrio_sp._A10_bc56__testmultiplegenomes.RAST.CDS.3958 or Aliivibrio_sp._A10_bc56__testmultiplegenomes.RAST.CDS.3985

30. O2 transport via diffusion
   O2 [extracellular_0] -> O2 [cytosol_0]
   Genes: unknown gene

31. Trimethylamine N-oxide reductase (menaquinol 8) (periplasm)
   H+ [cytosol_0] + (CH3)3NO [cytosol_0] + Menaquinol 8 [extracellular_0] -> H2O [cytosol_0] + (CH3)3N [cytosol_0] + Menaquinone 8 [extracellular_0]
   Genes: Aliivibrio_sp._A10_bc56__testmultiplegenomes.RAST.CDS.2697

32. Trimethylamine N-oxide reductase (demethylmenaquinol 8) (periplasm)
   H+ [cytosol_0] + (CH3)3NO [cytosol_0] + 2-Demethylmenaquinol 8 [extracellular_0] <-> H2O [cytosol_0] + (CH3)3N [cytosol_0] + 2-Demethylmenaquinone 8 [extracellular_0]
   Genes: Aliivibrio_sp._A10_bc56__testmultiplegenomes.RAST.CDS.2697

33. Nitrate reductase cytochrome-c type (2 protons translocated)
   3 H+ [extracellular_0] + Nitrate [cytosol_0] + Cytochrome-C-red [cytosol_0] -> H2O [cytosol_0] + Nitrite [cytosol_0] + Cytochrome-C-ox [cytosol_0]
   Genes: (Aliivibrio_sp._A10_bc56__testmultiplegenomes.RAST.CDS.2939 or Aliivibrio_sp._A10_bc56__testmultiplegenomes.RAST.CDS.1854) or Aliivibrio_sp._A10_bc56__testmultiplegenomes.RAST.CDS.407 or Aliivibrio_sp._A10_bc56__testmultiplegenomes.RAST.CDS.408 or Aliivibrio_sp._A10_bc56__testmultiplegenomes.RAST.CDS.409 or Aliivibrio_sp._A10_bc56__testmultiplegenomes.RAST.CDS.2936 or (Aliivibrio_sp._A10_bc56__testmultiplegenomes.RAST.CDS.2937 or Aliivibrio_sp._A10_bc56__testmultiplegenomes.RAST.CDS.1855 or Aliivibrio_sp._A10_bc56__testmultiplegenomes.RAST.CDS.2938)

34. CO2 transporter via diffusion
   CO2 [extracellular_0] <-> CO2 [cytosol_0]
   Genes: unknown gene

35. Methane Transport
   Methane [extracellular_0] <-> Methane [cytosol_0]
   Genes: unknown gene

36. Proton sodium antiport
   2 H+ [cytosol_0] + Na+ [extracellular_0] <-> 2 H+ [extracellular_0] + Na+ [cytosol_0]
   Genes: Aliivibrio_sp._A10_bc56__testmultiplegenomes.RAST.CDS.2558 or Aliivibrio_sp._A10_bc56__testmultiplegenomes.RAST.CDS.424 or Aliivibrio_sp._A10_bc56__testmultiplegenomes.RAST.CDS.1103 or (Aliivibrio_sp._A10_bc56__testmultiplegenomes.RAST.CDS.2394 and Aliivibrio_sp._A10_bc56__testmultiplegenomes.RAST.CDS.3623) or Aliivibrio_sp._A10_bc56__testmultiplegenomes.RAST.CDS.3623 or Aliivibrio_sp._A10_bc56__testmultiplegenomes.RAST.CDS.862 or (Aliivibrio_sp._A10_bc56__testmultiplegenomes.RAST.CDS.3117 or Aliivibrio_sp._A10_bc56__testmultiplegenomes.RAST.CDS.1972) or Aliivibrio_sp._A10_bc56__testmultiplegenomes.RAST.CDS.322 or Aliivibrio_sp._A10_bc56__testmultiplegenomes.RAST.CDS.324 or Aliivibrio_sp._A10_bc56__testmultiplegenomes.RAST.CDS.321 or Aliivibrio_sp._A10_bc56__testmultiplegenomes.RAST.CDS.323 or Aliivibrio_sp._A10_bc56__testmultiplegenomes.RAST.CDS.3988 or Aliivibrio_sp._A10_bc56__testmultiplegenomes.RAST.CDS.1444 or Aliivibrio_sp._A10_bc56__testmultiplegenomes.RAST.CDS.2957

37. hydrogen transport via diffusion (extracellular to periplasm)
   H2 [cytosol_0] <-> H2 [extracellular_0]
   Genes: unknown gene

38. H2Ot5
   H2O [extracellular_0] <-> H2O [cytosol_0]
   Genes: Aliivibrio_sp._A10_bc56__testmultiplegenomes.RAST.CDS.2640

39. ethanol transport via diffusion (extracellular to periplasm)
   Ethanol [cytosol_0] -> Ethanol [extracellular_0]
   Genes: unknown gene

40. Transport of succinate extracellular, EC 2.A.56.-.-
   Succinate [extracellular_0] + H+ [extracellular_0] <-> Succinate [cytosol_0] + H+ [cytosol_0]
   Genes: Aliivibrio_sp._A10_bc56__testmultiplegenomes.RAST.CDS.2248 or (Aliivibrio_sp._A10_bc56__testmultiplegenomes.RAST.CDS.531 or Aliivibrio_sp._A10_bc56__testmultiplegenomes.RAST.CDS.1650) or Aliivibrio_sp._A10_bc56__testmultiplegenomes.RAST.CDS.848

41. L-methionine R-oxide transport via ABC system
   H2O [cytosol_0] + ATP [cytosol_0] + L-methionine R-oxide [extracellular_0] -> ADP [cytosol_0] + Phosphate [cytosol_0] + H+ [cytosol_0] + L-methionine R-oxide [cytosol_0]
   Genes: Aliivibrio_sp._A10_bc56__testmultiplegenomes.RAST.CDS.1750 and Aliivibrio_sp._A10_bc56__testmultiplegenomes.RAST.CDS.1749

42. Lead (Pb+2) ABC transporter
   H2O [cytosol_0] + ATP [cytosol_0] + Pb [cytosol_0] -> ADP [cytosol_0] + Phosphate [cytosol_0] + H+ [cytosol_0] + Pb [extracellular_0]
   Genes: Aliivibrio_sp._A10_bc56__testmultiplegenomes.RAST.CDS.7 or Aliivibrio_sp._A10_bc56__testmultiplegenomes.RAST.CDS.1860

43. phosphate ABC transporter permease protein
   PPi [cytosol_0] + H+ [cytosol_0] -> PPi [extracellular_0] + H+ [extracellular_0]
   Genes: Aliivibrio_sp._A10_bc56__testmultiplegenomes.RAST.CDS.729

44. Transport of putrescine extracellular
   H+ [extracellular_0] + Putrescine [extracellular_0] -> H+ [cytosol_0] + Putrescine [cytosol_0]
   Genes: Aliivibrio_sp._A10_bc56__testmultiplegenomes.RAST.CDS.3871

45. putrescine/ornithine antiporter (periplasm)
   Ornithine [cytosol_0] + Putrescine [extracellular_0] <-> Ornithine [extracellular_0] + Putrescine [cytosol_0]
   Genes: Aliivibrio_sp._A10_bc56__testmultiplegenomes.RAST.CDS.3871

46. ornithine transport via ABC system, EC 3.6.3.21
   H2O [cytosol_0] + ATP [cytosol_0] + Ornithine [extracellular_0] -> ADP [cytosol_0] + Phosphate [cytosol_0] + Ornithine [cytosol_0] + H+ [cytosol_0]
   Genes: Aliivibrio_sp._A10_bc56__testmultiplegenomes.RAST.CDS.72 or Aliivibrio_sp._A10_bc56__testmultiplegenomes.RAST.CDS.73 or Aliivibrio_sp._A10_bc56__testmultiplegenomes.RAST.CDS.71 or Aliivibrio_sp._A10_bc56__testmultiplegenomes.RAST.CDS.70

47. arginine/ornithine antiporter (periplasm)
   L-Arginine [extracellular_0] + Ornithine [cytosol_0] <-> L-Arginine [cytosol_0] + Ornithine [extracellular_0]
   Genes: Aliivibrio_sp._A10_bc56__testmultiplegenomes.RAST.CDS.404

48. ARGt2
   H+ [extracellular_0] + L-Arginine [extracellular_0] <-> H+ [cytosol_0] + L-Arginine [cytosol_0]
   Genes: unknown gene

49. Cadmium translocating P type ATPase, EC 3.6.3.3, 3.6.3.46, 3.A.3.-.-
   H2O [cytosol_0] + ATP [cytosol_0] + Cd2+ [cytosol_0] -> ADP [cytosol_0] + Phosphate [cytosol_0] + H+ [cytosol_0] + Cd2+ [extracellular_0]
   Genes: Aliivibrio_sp._A10_bc56__testmultiplegenomes.RAST.CDS.1860 or Aliivibrio_sp._A10_bc56__testmultiplegenomes.RAST.CDS.7

50. Cob(1)alamin transport via ABC system (periplasm), EC 3.6.3.33
   H2O [cytosol_0] + ATP [cytosol_0] + Cbl [extracellular_0] -> ADP [cytosol_0] + Phosphate [cytosol_0] + H+ [cytosol_0] + Cbl [cytosol_0]
   Genes: Aliivibrio_sp._A10_bc56__testmultiplegenomes.RAST.CDS.932 or Aliivibrio_sp._A10_bc56__testmultiplegenomes.RAST.CDS.3857

51. Succintate transport via proton symport (3 H)
   Succinate [extracellular_0] + 3 H+ [extracellular_0] -> Succinate [cytosol_0] + 3 H+ [cytosol_0]
   Genes: (Aliivibrio_sp._A10_bc56__testmultiplegenomes.RAST.CDS.1650 or Aliivibrio_sp._A10_bc56__testmultiplegenomes.RAST.CDS.531) or Aliivibrio_sp._A10_bc56__testmultiplegenomes.RAST.CDS.848

52. calcium transport in/out via proton antiporter, EC 2.A.19.-.-
   Ca2+ [cytosol_0] + H+ [extracellular_0] <-> Ca2+ [extracellular_0] + H+ [cytosol_0]
   Genes: Aliivibrio_sp._A10_bc56__testmultiplegenomes.RAST.CDS.664

53. glycerol-3-phosphate transport in via proton symport
   H+ [extracellular_0] + Glycerol-3-phosphate [extracellular_0] <-> H+ [cytosol_0] + Glycerol-3-phosphate [cytosol_0]
   Genes: Aliivibrio_sp._A10_bc56__testmultiplegenomes.RAST.CDS.2675

54. oligopeptide transporting ATPase, EC 3.6.3.23, 3.A.1.5.-
   H2O [cytosol_0] + ATP [cytosol_0] + Cys-Gly [extracellular_0] -> ADP [cytosol_0] + Phosphate [cytosol_0] + H+ [cytosol_0] + Cys-Gly [cytosol_0]
   Genes: Aliivibrio_sp._A10_bc56__testmultiplegenomes.RAST.CDS.1016 or Aliivibrio_sp._A10_bc56__testmultiplegenomes.RAST.CDS.1019 or Aliivibrio_sp._A10_bc56__testmultiplegenomes.RAST.CDS.1020

55. nickel transport via ABC system, EC 3.6.3.24, 7.2.2.i
   H2O [cytosol_0] + ATP [cytosol_0] + Ni2+ [extracellular_0] -> ADP [cytosol_0] + Phosphate [cytosol_0] + H+ [cytosol_0] + Ni2+ [cytosol_0]
   Genes: (Aliivibrio_sp._A10_bc56__testmultiplegenomes.RAST.CDS.1767 or Aliivibrio_sp._A10_bc56__testmultiplegenomes.RAST.CDS.1766) or (Aliivibrio_sp._A10_bc56__testmultiplegenomes.RAST.CDS.1764 or Aliivibrio_sp._A10_bc56__testmultiplegenomes.RAST.CDS.3975) or Aliivibrio_sp._A10_bc56__testmultiplegenomes.RAST.CDS.1743 or Aliivibrio_sp._A10_bc56__testmultiplegenomes.RAST.CDS.1742 or Aliivibrio_sp._A10_bc56__testmultiplegenomes.RAST.CDS.1740 or Aliivibrio_sp._A10_bc56__testmultiplegenomes.RAST.CDS.1741 or (Aliivibrio_sp._A10_bc56__testmultiplegenomes.RAST.CDS.1017 or Aliivibrio_sp._A10_bc56__testmultiplegenomes.RAST.CDS.1763 or Aliivibrio_sp._A10_bc56__testmultiplegenomes.RAST.CDS.1018 or Aliivibrio_sp._A10_bc56__testmultiplegenomes.RAST.CDS.3976) or Aliivibrio_sp._A10_bc56__testmultiplegenomes.RAST.CDS.1744

56. potassium irreversible transport via proton symporter, EC 2.A.37.-.-
   H+ [extracellular_0] + K+ [extracellular_0] <-> H+ [cytosol_0] + K+ [cytosol_0]
   Genes: Aliivibrio_sp._A10_bc56__testmultiplegenomes.RAST.CDS.1042 or (Aliivibrio_sp._A10_bc56__testmultiplegenomes.RAST.CDS.1098 or Aliivibrio_sp._A10_bc56__testmultiplegenomes.RAST.CDS.1043)

57. NMN permease (periplasm)
   Nicotinamide ribonucleotide [extracellular_0] <-> Nicotinamide ribonucleotide [cytosol_0]
   Genes: Aliivibrio_sp._A10_bc56__testmultiplegenomes.RAST.CDS.2351

58. nonpolar amino acid transporting ATPase, EC 3.6.3.22
   H2O [cytosol_0] + ATP [cytosol_0] + L-Methionine [extracellular_0] -> ADP [cytosol_0] + Phosphate [cytosol_0] + L-Methionine [cytosol_0] + H+ [cytosol_0]
   Genes: (Aliivibrio_sp._A10_bc56__testmultiplegenomes.RAST.CDS.1750 and Aliivibrio_sp._A10_bc56__testmultiplegenomes.RAST.CDS.1749) or Aliivibrio_sp._A10_bc56__testmultiplegenomes.RAST.CDS.1751

59. L-methionine reversible transport via proton symport
   H+ [extracellular_0] + L-Methionine [extracellular_0] <-> H+ [cytosol_0] + L-Methionine [cytosol_0]
   Genes: unknown gene

60. zinc transport via ABC system, EC 3.A.1.15.-, 7.2.2.s
   H2O [cytosol_0] + ATP [cytosol_0] + Zn2+ [extracellular_0] -> ADP [cytosol_0] + Phosphate [cytosol_0] + Zn2+ [cytosol_0] + H+ [cytosol_0]
   Genes: Aliivibrio_sp._A10_bc56__testmultiplegenomes.RAST.CDS.1907 or Aliivibrio_sp._A10_bc56__testmultiplegenomes.RAST.CDS.1905 or Aliivibrio_sp._A10_bc56__testmultiplegenomes.RAST.CDS.1906

61. Hexadecanoate transport via proton symport
   H+ [extracellular_0] + Palmitate [extracellular_0] <-> H+ [cytosol_0] + Palmitate [cytosol_0]
   Genes: Aliivibrio_sp._A10_bc56__testmultiplegenomes.RAST.CDS.3678 or Aliivibrio_sp._A10_bc56__testmultiplegenomes.RAST.CDS.304 or Aliivibrio_sp._A10_bc56__testmultiplegenomes.RAST.CDS.305

62. ATP phosphohydrolase polar amino acid importing, EC 3.6.3.21
   H2O [cytosol_0] + ATP [cytosol_0] + L-Histidine [extracellular_0] -> ADP [cytosol_0] + Phosphate [cytosol_0] + H+ [cytosol_0] + L-Histidine [cytosol_0]
   Genes: Aliivibrio_sp._A10_bc56__testmultiplegenomes.RAST.CDS.72 or Aliivibrio_sp._A10_bc56__testmultiplegenomes.RAST.CDS.70

63. HISt2
   L-Histidine [extracellular_0] + H+ [extracellular_0] <-> H+ [cytosol_0] + L-Histidine [cytosol_0]
   Genes: unknown gene

64. Transport of deoxycytidine extracellular
   H+ [extracellular_0] + Deoxycytidine [extracellular_0] <-> H+ [cytosol_0] + Deoxycytidine [cytosol_0]
   Genes: Aliivibrio_sp._A10_bc56__testmultiplegenomes.RAST.CDS.1564 or Aliivibrio_sp._A10_bc56__testmultiplegenomes.RAST.CDS.2188 or Aliivibrio_sp._A10_bc56__testmultiplegenomes.RAST.CDS.2459 or Aliivibrio_sp._A10_bc56__testmultiplegenomes.RAST.CDS.532

65. melibiose transport in via symport
   H+ [extracellular_0] + Melibiose [extracellular_0] <-> H+ [cytosol_0] + Melibiose [cytosol_0]
   Genes: Aliivibrio_sp._A10_bc56__testmultiplegenomes.RAST.CDS.2671

66. SERt2, EC 2.A.42.-.-
   L-Serine [extracellular_0] + H+ [extracellular_0] <-> L-Serine [cytosol_0] + H+ [cytosol_0]
   Genes: Aliivibrio_sp._A10_bc56__testmultiplegenomes.RAST.CDS.2269

67. L-carnitine outward transport (H+ antiport)
   H+ [extracellular_0] + Carnitine [extracellular_0] <-> H+ [cytosol_0] + Carnitine [cytosol_0]
   Genes: Aliivibrio_sp._A10_bc56__testmultiplegenomes.RAST.CDS.2217 or Aliivibrio_sp._A10_bc56__testmultiplegenomes.RAST.CDS.2546 or Aliivibrio_sp._A10_bc56__testmultiplegenomes.RAST.CDS.1758

68. D methionine transport via ABC system, EC 7.4.2.j
   H2O [cytosol_0] + ATP [cytosol_0] + D-Methionine [extracellular_0] -> ADP [cytosol_0] + Phosphate [cytosol_0] + H+ [cytosol_0] + D-Methionine [cytosol_0]
   Genes: Aliivibrio_sp._A10_bc56__testmultiplegenomes.RAST.CDS.1749 and Aliivibrio_sp._A10_bc56__testmultiplegenomes.RAST.CDS.1750